Pathway: Chloroalkane and chloroalkene degradation - Lysinibacillus sphaericus
KEGG pathway lsp00625
Organism: Lysinibacillus sphaericus (Prokaryotes > Bacteria > Bacilli > Lysinibacillus)
Derived from the reference map by orthology, which does not show that the pathway is active here.
Class: Metabolism > Xenobiotics biodegradation and metabolism

Reactions
- Chloroacetaldehyde => Chloroacetic acid. Chloroacetaldehyde + NAD+ + H2O <=> Chloroacetic acid + NADH + H+ (R05286, EC 1.2.1.3). Catalysed by aldehyde dehydrogenase (NAD+): Bsph_0114, Bsph_1280, Bsph_1812, Bsph_2215.
- Chloroacetic acid => Glycolate. Chloroacetic acid + H2O <=> Glycolate + Hydrochloric acid (R05287, EC 3.8.1.2). Catalysed by 2-haloacid dehalogenase: Bsph_3361.
- trans-3-Chloro-2-propene-1-ol => trans-3-Chloroallyl aldehyde. trans-3-Chloro-2-propene-1-ol + NAD+ <=> trans-3-Chloroallyl aldehyde + NADH + H+ (R05233, EC 1.1.1.1). Catalysed by alcohol dehydrogenase: Bsph_4187.
- trans-3-Chloroallyl aldehyde => trans-3-Chloroacrylic acid. trans-3-Chloroallyl aldehyde + H2O <=> trans-3-Chloroacrylic acid + 2 H+ (R05237, EC 1.2.1.3). Catalysed by aldehyde dehydrogenase (NAD+): Bsph_0114, Bsph_1280, Bsph_1812, Bsph_2215.
- cis-3-Chloro-2-propene-1-ol => cis-3-Chloroallyl aldehyde. cis-3-Chloro-2-propene-1-ol + NAD+ <=> cis-3-Chloroallyl aldehyde + NADH + H+ (R05234, EC 1.1.1.1). Catalysed by alcohol dehydrogenase: Bsph_4187.
- cis-3-Chloroallyl aldehyde => cis-3-Chloroacrylic acid. cis-3-Chloroallyl aldehyde + H2O <=> cis-3-Chloroacrylic acid + 2 H+ (R05238, EC 1.2.1.3). Catalysed by aldehyde dehydrogenase (NAD+): Bsph_0114, Bsph_1280, Bsph_1812, Bsph_2215.

Compounds on the reference map, across all species
CO2; Acetyl-CoA; Glyoxylate; Formate; Formaldehyde; Acetaldehyde; Glycolate; Oxalate; 3-Oxopropanoate; CO; Ethylene glycol; Acetylene; Dichloromethane; Ethylene; Ethylene oxide; trans-1,3-Dichloropropene; cis-1,3-Dichloropropene; trans-3-Chloro-2-propene-1-ol; cis-3-Chloro-2-propene-1-ol; trans-3-Chloroallyl aldehyde; trans-3-Chloroacrylic acid; cis-3-Chloroacrylic acid; 1,2-Dichloroethane; 2-Chloroethanol; Chloroacetaldehyde; Chloroacetic acid; Tetrachloroethene; Trichloroethene; trans-1,2-Dichloroethene; cis-1,2-Dichloroethene; Vinyl chloride; Trichloroethanol; TCE epoxide; Dichloroacetate; Trichloroacetate; Chloral; cis-3-Chloroallyl aldehyde; 1,1,1-Trichloroethane; 1,1-Dichloroethane; Chloroethane; Chloroethylene oxide; 2-Hydroxyethyl-CoM; 2-Chloro-2-hydroxyethyl-CoM

Related pathways
- Pyruvate metabolism; Glyoxylate and dicarboxylate metabolism; Methane metabolism
